Organism: Pseudomonas lini. Proteins placed by automatic annotation (unreviewed entries).

Sub-pathway: phosphatidylethanolamine from CDP-diacylglycerol
Step 2 of 2: phosphatidylserine decarboxylase (EC 4.1.1.65). Genes: psd (SAMN04490191_0494, A0A0J6HDC7)
  a 1,2-diacyl-sn-glycero-3-phospho-L-serine + H(+) = a 1,2-diacyl-sn-glycero-3-phosphoethanolamine + CO2 [RHEA:20828]

Pathway: phosphatidylethanolamine biosynthesis (phospholipid metabolism) in Pseudomonas lini.
